Pathway: Biosynthesis of unsaturated fatty acids - Vibrio sinaloensis
KEGG pathway vsi01040
Organism: Vibrio sinaloensis (Prokaryotes > Bacteria > other Gammaproteobacteria > Vibrio)
Projected from a reference pathway through KEGG orthologs, so not all of it need apply to this organism.
Only part of this genome's gene assignments is listed here.
Class: Metabolism > Lipid metabolism

## Reactions
* Palmitoyl-CoA => Hexadecanoic acid. Palmitoyl-CoA + H2O <=> CoA + Hexadecanoic acid (R01274, EC 3.1.2.2, 3.1.2.20, 3.1.2.-). Catalysed by acyl-CoA thioesterase I: tesA (MTO69_13900); acyl-CoA thioesterase II: tesB (MTO69_04860); acyl-CoA thioesterase: yciA (MTO69_07910).
* Stearoyl-CoA => Oleoyl-CoA. Stearoyl-CoA + 2 Ferrocytochrome b5 + Oxygen + 2 H+ <=> Oleoyl-CoA + 2 Ferricytochrome b5 + 2 H2O (R02222, EC 1.14.19.1). Catalysed by stearoyl-CoA desaturase (Delta-9 desaturase): MTO69_14330.
* Palmitoyl-CoA => Palmitoleoyl-CoA. Palmitoyl-CoA + 2 Ferrocytochrome b5 + Oxygen + 2 H+ <=> Palmitoleoyl-CoA + 2 Ferricytochrome b5 + 2 H2O (R12173, EC 1.14.19.1). Catalysed by stearoyl-CoA desaturase (Delta-9 desaturase): MTO69_14330.
